L-methionine biosynthesis via salvage pathway in Brachybacterium alimentarium

Class: Amino-acid biosynthesis. Proteins placed by automatic annotation (unreviewed entries).

Other members. Genes: mtnN (CIK66_04705, A0A2A3YKU6)
